One subsystem of EMBL GEMs Thaumasiovibrio occultus C4II189, a genome-scale metabolic model of Thaumasiovibrio occultus C4II189: 4 reactions and 3 genes.
The model file names no subsystems; reactions are grouped by the subsystem or pathway that their identifiers have in BiGG, VMH, KEGG or MetaCyc, so a group may be only a fragment of its pathway.

- ATP + Deamino-NAD+ + L-Glutamine + H2O -> AMP + L-Glutamate + H+ + NAD+ + Diphosphate in the cytosol. Nicotinate-mononucleotide adenylyltransferase (EC 6.3.5.1), encoded by WP_086937929.1.
- H2O + NMN -> Phosphate + N Ribosylnicotinamide C11H15N2O5 in the cytosol. Nicotinamide ribonucleotide phosphohydrolase (EC 3.1.3.5), encoded by WP_086937876.1 or WP_086940793.1.
- H+ + Nicotinate + Alpha-D-Ribose 1-phosphate -> Phosphate + Nicotinate D-ribonucleoside in the cytosol. Nucleotide phosphatase (EC 2.4.2.1), no gene assigned.
- ATP + Nicotinate D-ribonucleoside -> ADP + H+ + Nicotinate D-ribonucleotide in the cytosol. Nicotinate D-ribonucleotide synthase (ATP) (EC 2.7.1.173), encoded by WP_086937876.1 or WP_086940793.1.

Subsystem: NAD Metabolism